MapMan bin: RNA processing > organelle machinery > post-transcriptional gene expression regulation > plastidial mRNA chaperone (RLSB/BSF)
Species: Physcomitrium patens
Database: MapMan bin assignment (PLAZA 5.0)
Identifier: 16.11.5.1
Parent bin: RNA processing > organelle machinery > post-transcriptional gene expression regulation

Genes assigned to this bin (3):
- LOC112272688 (protein PIGMENT DEFECTIVE 338, chloroplastic)
- LOC112291752 (protein PIGMENT DEFECTIVE 338, chloroplastic)
- LOC112295184 (protein PIGMENT DEFECTIVE 338, chloroplastic)
